Organism: Caballeronia telluris. Proteins placed by automatic annotation (unreviewed entries).

Member: anhydro-N-acetylmuramic acid kinase (EC 2.7.1.170). Genes: anmK (AWB66_01249, A0A158FSU1)
  1,6-anhydro-N-acetyl-beta-muramate + ATP + H2O = N-acetyl-D-muramate 6-phosphate + ADP + H(+) [RHEA:24952]
Member: UDP-N-acetylmuramate L-alanyl-gamma-D-glutamyl-meso-2,6-diaminoheptanedioate ligase (EC 6.3.2.45). Genes: mpl (AWB66_04402, A0A158JNE2)
  UDP-N-acetyl-alpha-D-muramate + L-alanyl-gamma-D-glutamyl-meso-2,6-diaminopimelate + ATP = UDP-N-acetyl-alpha-D-muramoyl-L-alanyl-gamma-D-glutamyl-meso-2,6-diaminopimelate + ADP + phosphate + H(+) [RHEA:29563]
Other members. Genes: nagZ (AWB66_02557, A0A158HQF0)

Pathway: peptidoglycan recycling (cell wall biogenesis) in Caballeronia telluris.
